Organism: Oleispira antarctica RB-8. Proteins placed by automatic annotation (unreviewed entries).

Sub-pathway: S-adenosyl-L-methionine from L-methionine
Step 1 of 1: methionine adenosyltransferase (EC 2.5.1.6). Genes: metK (OLEAN_C01070, R4YMH1)
  L-methionine + ATP + H2O = S-adenosyl-L-methionine + phosphate + diphosphate [RHEA:21080]

Pathway: S-adenosyl-L-methionine biosynthesis (amino-acid biosynthesis) in Oleispira antarctica RB-8.
